Organism: Chitinophaga arvensicola. Proteins placed by automatic annotation (unreviewed entries).

Sub-pathway: L-homocysteine from O-succinyl-L-homoserine
Step 1 of 1. Genes: metZ (SAMN04488122_3773, A0A1I0S5X3)
  O-succinyl-L-homoserine + hydrogen sulfide = L-homocysteine + succinate [RHEA:27826]

Sub-pathway: L-homoserine from L-aspartate
Step 1 of 3: aspartate kinase (EC 2.7.2.4). Genes: SAMN04488122_2983 (A0A1I0RKE3), SAMN04488122_6369 (A0A1I0SCY0)
  L-aspartate + ATP = 4-phospho-L-aspartate + ADP [RHEA:23776]
Step 1 of 3: aspartate kinase (EC 2.7.2.4); homoserine dehydrogenase (EC 1.1.1.3). Genes: SAMN04488122_2970 (A0A1I0RK31)
  L-aspartate + ATP = 4-phospho-L-aspartate + ADP [RHEA:23776]
  L-homoserine + NAD(+) = L-aspartate 4-semialdehyde + NADH + H(+) [RHEA:15757]
  L-homoserine + NADP(+) = L-aspartate 4-semialdehyde + NADPH + H(+) [RHEA:15761]
Step 2 of 3: aspartate-semialdehyde dehydrogenase (EC 1.2.1.11). Genes: asd (SAMN04488122_0991, A0A1I0PUA3)
  L-aspartate 4-semialdehyde + phosphate + NADP(+) = 4-phospho-L-aspartate + NADPH + H(+) [RHEA:24284]
Step 3 of 3: homoserine dehydrogenase (EC 1.1.1.3). Genes: SAMN04488122_2041 (A0A1I0R1M5)
  L-homoserine + NADP(+) = L-aspartate 4-semialdehyde + NADPH + H(+) [RHEA:15761]

Sub-pathway: L-methionine from L-homocysteine (MetE route)
Step 1 of 1: 5-methyltetrahydropteroyltriglutamate--homocysteine S-methyltransferase (EC 2.1.1.14). Genes: metE (SAMN04488122_3471, A0A1I0RXD2), metE (SAMN04488122_6064, A0A1I0SC25)
  5-methyltetrahydropteroyltri-L-glutamate + L-homocysteine = tetrahydropteroyltri-L-glutamate + L-methionine [RHEA:21196]

Sub-pathway: L-methionine from L-homocysteine (MetH route)
Step 1 of 1: methionine synthase (EC 2.1.1.13). Genes: SAMN04488122_0498 (A0A1I0P0T2)
  (6S)-5-methyl-5,6,7,8-tetrahydrofolate + L-homocysteine = (6S)-5,6,7,8-tetrahydrofolate + L-methionine [RHEA:11172]

Sub-pathway: O-acetyl-L-homoserine from L-homoserine
Step 1 of 1: homoserine O-acetyltransferase (EC 2.3.1.31). Genes: metXA (SAMN04488122_3771, A0A1I0S5K8)
  L-homoserine + acetyl-CoA = O-acetyl-L-homoserine + CoA [RHEA:13701]

Pathway: L-methionine biosynthesis via de novo pathway (amino-acid biosynthesis) in Chitinophaga arvensicola.
